Pyridoxal 5'-phosphate biosynthesis in Pilimelia anulata

Class: Cofactor biosynthesis. Proteins placed by automatic annotation (unreviewed entries).

Member: pyridoxal 5'-phosphate synthase (glutamine hydrolyzing) (EC 4.3.3.6). Genes: pdxS (GCM10010123_14760, A0A8J3F771)
  aldehydo-D-ribose 5-phosphate + D-glyceraldehyde 3-phosphate + L-glutamine = pyridoxal 5'-phosphate + L-glutamate + phosphate + 3 H2O + H(+) [RHEA:31507]
Member: pyridoxal 5'-phosphate synthase (glutamine hydrolyzing) (EC 4.3.3.6); glutaminase (EC 3.5.1.2). Genes: pdxT (GCM10010123_14780, A0A8J3F887)
  aldehydo-D-ribose 5-phosphate + D-glyceraldehyde 3-phosphate + L-glutamine = pyridoxal 5'-phosphate + L-glutamate + phosphate + 3 H2O + H(+) [RHEA:31507]
  L-glutamine + H2O = L-glutamate + NH4(+) [RHEA:15889]
